A KEGG organism pathway
Organism: Cajanus cajan (pigeon pea) (Eukaryotes > Plants > Eudicots > Pea family)
Projected from a reference pathway through KEGG orthologs, so not all of it need apply to this organism.

## Interactions and regulation (reference wiring, genes placed by orthology)
NFS1 activates MST1.
MST1 activates CNX5.
109810184 [CTU1] activates 109795668 [CTU2].
NFS1 activates CNX5.
109798817 [URM1] activates CNX5.
109805337 [MOCS2B] binds CNX5 and 109793423 [MOCS2A]/109815616 [MOCS2A].

## Genes
NFS1 (109801397): cysteine desulfurase, mitochondrial [K04487; EC 2.8.1.7]
MST1 (109818810): thiosulfate/3-mercaptopyruvate sulfurtransferase 1, mitochondrial [K01011; EC 2.8.1.1, 2.8.1.2]
109798817: ubiquitin-related modifier 1 homolog 2 [K12161]
CNX5 (109794113): adenylyltransferase and sulfurtransferase MOCS3 [K11996; EC 2.7.7.80, 2.8.1.11]
109810184: cytoplasmic tRNA 2-thiolation protein 1 [K14168; EC 2.7.7.-]
109795668: cytoplasmic tRNA 2-thiolation protein 2 [K14169]
109793423: molybdopterin synthase sulfur carrier subunit-like [K21232]
109815616: molybdopterin synthase sulfur carrier subunit [K21232]
109805337: molybdopterin synthase catalytic subunit [K03635; EC 2.8.1.12]
CNX2 (109805739): GTP 3',8-cyclase, mitochondrial [K03639; EC 4.1.99.22]
CNX3 (109797328): cyclic pyranopterin monophosphate synthase, mitochondrial [K03637; EC 4.6.1.17]

Name of this pathway: Sulfur relay system - Cajanus cajan (pigeon pea)
KEGG pathway ccaj04122
Class: Genetic Information Processing > Folding, sorting and degradation

Ubiquitin and ubiquitin-like proteins (Ubls) are signalling messengers that control many cellular functions, such as cell proliferation, apoptosis, and DNA repair. It is suggested that Ub-protein modification evolved from prokaryotic sulfurtransfer systems. Molybdenum cofactor (Moco) and thiamin are sulfur-containing cofactors whose biosynthesis includes a key sulfur transfer step that uses unique sulfur carrier proteins, MoaD and ThiS. Ubiquitin, MoaD, and ThiS are all structurally related proteins whose C-termini are activated through adenylation by homologous E1-like enzymes. s2T biosynthesis may share similar chemistry with Moco and thiamin synthesis. In Saccharomyces cerevisiae, Urm1 and Uba4 function as part of a ubl protein conjugation system, though they have sequence homology to bacterial sulfur-transfer enzymes and the ability to function in sulfur transfer.
